Organism: Paludibacter jiangxiensis. Proteins placed by automatic annotation (unreviewed entries).

Member: phosphatidylglycerol--prolipoprotein diacylglyceryl transferase (EC 2.5.1.145). Genes: lgt (PJIAN_3554, A0A161LFB2)
  L-cysteinyl-[prolipoprotein] + a 1,2-diacyl-sn-glycero-3-phospho-(1'-sn-glycerol) = an S-1,2-diacyl-sn-glyceryl-L-cysteinyl-[prolipoprotein] + sn-glycerol 1-phosphate + H(+) [RHEA:56712]

Pathway: lipoprotein biosynthesis (diacylglyceryl transfer) (protein modification) in Paludibacter jiangxiensis.
